MapMan bin: Nucleotide metabolism > purines > catabolism > IMP/GMP-specific phosphohydrolase
Species: Solanum tuberosum
Database: MapMan bin assignment (Mercator4 v7, UniTato)
Identifier: 6.1.5.1
Parent bin: Nucleotide metabolism > purines > catabolism

Genes assigned to this bin (1):
- Soltu.DM.04G035450
